Organism: Oropetium thomaeum
Source: MapMan bin assignment (PLAZA 5.0)

Genes assigned to this bin (1):
- Ot_Chr1_g02671

MapMan bin: Photosynthesis > photophosphorylation > photosystem II > repair and reassembly cycle > assembly factor (HHL1)
Identifier: 1.1.1.4.6
Parent bin: Photosynthesis > photophosphorylation > photosystem II > repair and reassembly cycle
